Asparagine biosynthesis in Methylocystis SC2

Genome GCF_000304315.1 (Alphaproteobacteria); 1 of 2 orthologous groups present.

- AsnB, Asparagine synthetase B (glutamine-hydrolyzing) (COG0367; EC 6.3.5.4): BN69_RS11915 (WP_083858749.1, 388 aa)
Not found in this genome: AsnA (COG2502)
